MapMan bin: Phytohormone action > cytokinin > biosynthesis
Species: Fragaria vesca
Database: MapMan bin assignment (PLAZA 5.0)
Identifier: 11.4.1
Parent bin: Phytohormone action > cytokinin
Child terms with annotated genes: Phytohormone action > cytokinin > biosynthesis > adenylate isopentenyltransferase (5); Phytohormone action > cytokinin > biosynthesis > cytokinin phosphoribohydrolase (9)

Phytohormone action > cytokinin > biosynthesis > adenylate isopentenyltransferase (5):
FvH4_2g23840, FvH4_3g05590, FvH4_3g17710, FvH4_4g14440, FvH4_4g27230

Phytohormone action > cytokinin > biosynthesis > cytokinin phosphoribohydrolase (9):
FvH4_2g31610, FvH4_2g38680, FvH4_3g03400, FvH4_3g04250, FvH4_3g04300, FvH4_3g04550, FvH4_3g31870, FvH4_6g16020, FvH4_6g20040
